3',5'-cyclic AMP degradation in Crotophaga sulcirostris

Class: Purine metabolism. Proteins placed by automatic annotation (unreviewed entries).

Sub-pathway: AMP from 3',5'-cyclic AMP
Step 1 of 1: 3',5'-cyclic-AMP phosphodiesterase (EC 3.1.4.53). Genes: Pde4b_1 (CROSUL_R02027, A0A7K5HSN8), Pde4d_0 (CROSUL_R05804, A0A7K5HUY7)
  3',5'-cyclic AMP + H2O = AMP + H(+) [RHEA:25277]
